Pentose phosphate pathway in Saccharobesus litoralis

Class: Carbohydrate degradation. Proteins placed by automatic annotation (unreviewed entries).

Sub-pathway: D-ribose 5-phosphate from D-ribulose 5-phosphate (non-oxidative stage)
Step 1 of 1: ribose-5-phosphate isomerase (EC 5.3.1.6). Genes: rpiA (C2869_11285, A0A2S0VS02)
  aldehydo-D-ribose 5-phosphate = D-ribulose 5-phosphate [RHEA:14657]

Sub-pathway: D-glyceraldehyde 3-phosphate and beta-D-fructose 6-phosphate from D-ribose 5-phosphate and D-xylulose 5-phosphate (non-oxidative stage)
Step 2 of 3: transaldolase (EC 2.2.1.2). Genes: tal (C2869_18070, A0A2S0VVF8)
  D-sedoheptulose 7-phosphate + D-glyceraldehyde 3-phosphate = D-erythrose 4-phosphate + beta-D-fructose 6-phosphate [RHEA:17053]

Sub-pathway: D-ribulose 5-phosphate from D-glucose 6-phosphate (oxidative stage)
Step 1 of 3: glucose-6-phosphate dehydrogenase (NADP(+)) (EC 1.1.1.49); glucose-6-phosphate dehydrogenase [NAD(P)(+)] (EC 1.1.1.363). Genes: zwf (C2869_15910, A0A2S0VUP8)
  D-glucose 6-phosphate + NADP(+) = 6-phospho-D-glucono-1,5-lactone + NADPH + H(+) [RHEA:15841]
Step 2 of 3: 6-phosphogluconolactonase (EC 3.1.1.31). Genes: pgl (C2869_15905, A0A2S0VUD3)
  6-phospho-D-glucono-1,5-lactone + H2O = 6-phospho-D-gluconate + H(+) [RHEA:12556]
Step 3 of 3: phosphogluconate dehydrogenase (NADP(+)-dependent, decarboxylating) (EC 1.1.1.44). Genes: C2869_06475 (A0A2S0VPF9), C2869_13920 (A0A2S0VTD5), C2869_15140 (A0A2S0VUC1), C2869_22190 (A0A2S0VYC6)
  6-phospho-D-gluconate + NADP(+) = D-ribulose 5-phosphate + CO2 + NADPH [RHEA:10116]
